Ether lipid metabolism - Streptomyces anulatus
KEGG pathway sanl00565
Organism: Streptomyces anulatus (Prokaryotes > Bacteria > Actinomycetota > Streptomyces)
Projected from a reference pathway through KEGG orthologs, so not all of it need apply to this organism.
Only part of this genome's gene assignments is listed here.
Class: Metabolism > Lipid metabolism

Reactions
- O-1-Alk-1-enyl-2-acyl-sn-glycero-3-phosphoethanolamine => 1-Alkenyl-2-acylglycerol. O-1-Alk-1-enyl-2-acyl-sn-glycero-3-phosphoethanolamine + H2O <=> 1-Alkenyl-2-acylglycerol + Ethanolamine phosphate (R07381, EC 3.1.4.3). Catalysed by phospholipase C: KZO11_26925, KZO11_33295.
